Path2Models BMID000000142423: Biosynthesis of unsaturated fatty acids
Organism: Candidatus Blochmannia chromaiodes str. 640
5 reactions and 4 genes.
The model assigns no subsystems; reactions are grouped by the KEGG pathway of their KEGG reaction, so a group may be only a fragment of its pathway. Arrows are two-way because the pipeline did not curate directions.

- H(+) + NADH(2-) + (2E)-Octadecenoyl-[acp] ⇌ Octadecanoyl-[acyl-carrier protein] + NAD(+) in the intracellular. R07765 (EC 1.3.1.93), encoded by BCHRO640_448. KEGG R07765.
- H2O + (2E)-Octadecenoyl-[acp] ⇌ 3-Hydroxyoctadecanoyl-[acp] in the intracellular. R07764 (EC 4.2.1.134), encoded by BCHRO640_298. KEGG R07764.
- H(+) + 3-Oxostearoyl-[acp] + NADPH ⇌ 3-Hydroxyoctadecanoyl-[acp] + NADP(+) in the intracellular. R07763 (EC 1.1.1.100), encoded by BCHRO640_427. KEGG R07763.
- H(+) + 3-oxooctadecanoyl-CoA(4-) + NADPH ⇌ 3-hydroxyoctadecanoyl-CoA(4-) + NADP(+) in the intracellular. R07759 (EC 1.1.1.-, 1.1.1.211, 1.1.1.330), encoded by BCHRO640_427. KEGG R07759.
- CO(2) + 3-Oxostearoyl-[acp] + holo-[acyl-carrier protein] ⇌ carboxyacetyl-[acyl-carrier protein] + palmitoyl-[acyl-carrier protein] in the intracellular. R07762 (EC 2.3.1.179, 2.3.1.199, 2.3.1.41), encoded by BCHRO640_529. KEGG R07762.